Acetyl-CoA biosynthesis in Solitalea longa

Class: Metabolic intermediate biosynthesis. Proteins placed by automatic annotation (unreviewed entries).

Sub-pathway: acetyl-CoA from acetate
Step 1 of 2: acetate kinase (EC 2.7.2.1). Genes: ackA (C3K47_05580, A0A2S5A626)
  acetate + ATP = acetyl phosphate + ADP [RHEA:11352]
Step 2 of 2: phosphate acetyltransferase (EC 2.3.1.8). Genes: C3K47_05585 (A0A2S5A653)
  acetyl-CoA + phosphate = acetyl phosphate + CoA [RHEA:19521]
